MapMan bin: Protein biosynthesis > translation initiation > Pre-Initiation Complex (PIC) module > eIF3 mRNA-to-PIC binding complex > component eIF3b
Species: Setaria italica
Database: MapMan bin assignment (PLAZA 5.0)
Identifier: 17.4.1.3.2
Parent bin: Protein biosynthesis > translation initiation > Pre-Initiation Complex (PIC) module > eIF3 mRNA-to-PIC binding complex

Genes assigned to this bin (1):
- Seita.9G315300
